Threonine and Lysine Metabolism in Xylophilus ampelinus CCH5 B3
Subsystem of EMBL GEMs Xylophilus ampelinus CCH5 B3, a genome-scale metabolic model of Xylophilus ampelinus CCH5 B3. It holds 13 reactions and 20 genes.
The model file names no subsystems; reactions are grouped by the subsystem or pathway that their identifiers have in BiGG, VMH, KEGG or MetaCyc, so a group may be only a fragment of its pathway.

1. Aspartate-semialdehyde dehydrogenase, EC 1.2.1.11
   L-Aspartate 4-semialdehyde + NADP+ + Phosphate ⇌ 4-Phospho-L-aspartate + H+ + NADPH  (cytosol)
   Genes: WP_066118180.1

2. Aspartate kinase, EC 2.7.2.4
   L-Aspartate + ATP ⇌ 4-Phospho-L-aspartate + ADP  (cytosol)
   Genes: WP_066122614.1

3. L-allo-threonine dehydrogenase, EC 1.1.1.381
   L-Allo-threonine + NADP+ ⇌ L-2-Amino-3-oxobutanoate + H+ + NADPH  (cytosol)
   Genes: WP_009516036.1 or WP_066115021.1

4. Dihydrodipicolinate synthase
   L-Aspartate 4-semialdehyde + Pyruvate → 2,3-Dihydrodipicolinate + H+ + 2 H2O  (cytosol)
   Genes: WP_066114629.1 or WP_066116382.1 or WP_066118971.1 or WP_083954853.1 or WP_083955372.1

5. Dihydrodipicolinate reductase (NADPH), EC 1.3.1.26
   2,3-Dihydrodipicolinate + H+ + NADPH → NADP+ + 2,3,4,5-Tetrahydrodipicolinate  (cytosol)
   Genes: WP_066115092.1

6. Tetrahydrodipicolinate succinylase, EC 2.3.1.117
   H2O + Succinyl-CoA + 2,3,4,5-Tetrahydrodipicolinate → CoA + N-Succinyl-2-L-amino-6-oxoheptanedioate  (cytosol)
   Genes: WP_066121029.1

7. Succinyldiaminopimelate transaminase, EC 2.6.1.17
   2-Oxoglutarate + N-Succinyl-LL-2,6-diaminoheptanedioate ⇌ L-Glutamate + N-Succinyl-2-L-amino-6-oxoheptanedioate  (cytosol)
   Genes: WP_066121031.1

8. Homoserine kinase, EC 2.7.1.39
   ATP + L-Homoserine → ADP + H+ + O-Phospho-L-homoserine  (cytosol)
   Genes: WP_066120916.1

9. Threonine synthase, EC 4.2.3.1
   H2O + O-Phospho-L-homoserine → Phosphate + L-Threonine  (cytosol)
   Genes: WP_066120853.1

10. Succinyl-diaminopimelate desuccinylase, EC 3.5.1.18
   H2O + N-Succinyl-LL-2,6-diaminoheptanedioate → LL-2,6-Diaminoheptanedioate + Succinate  (cytosol)
   Genes: WP_066113136.1 or WP_066113179.1 or WP_066123869.1

11. Diaminopimelate epimerase, EC 5.1.1.7
   LL-2,6-Diaminoheptanedioate ⇌ Meso-2,6-Diaminoheptanedioate  (cytosol)
   Genes: WP_066121571.1

12. Diaminopimelate decarboxylase, EC 4.1.1.20
   Meso-2,6-Diaminoheptanedioate + H+ → CO2 + L-Lysine  (cytosol)
   Genes: WP_066113547.1

13. Lysine decarboxylase, EC 4.1.1.18
   H+ + L-Lysine → 1,5-Diaminopentane + CO2  (cytosol)
   Genes: WP_066117511.1